MapMan bin: Protein modification > phosphorylation > TKL protein kinase superfamily > G-Lectin protein kinase families > protein kinase (SD-1)
Species: Durio zibethinus
Database: MapMan bin assignment (PLAZA 5.0)
Identifier: 18.4.1.24.1
Parent bin: Protein modification > phosphorylation > TKL protein kinase superfamily > G-Lectin protein kinase families

Genes assigned to this bin (37):
Duzib170G0278, Duzib132G0955, Duzib138G1155, Duzib170G0616, Duzib213G0062, Duzib213G0724, Duzib248G0968, Duzib213G0293, Duzib170G0817, Duzib268G1380, Duzib235G0247, Duzib213G0454, Duzib268G1517, Duzib128G1384, Duzib160G0231, Duzib235G0819, Duzib160G0272, Duzib213G1015, Duzib235G1398, Duzib213G0507, Duzib213G0731, Duzib235G0672, Duzib138G0887, Duzib235G0460, Duzib170G0067,
Duzib248G0776, Duzib170G0950, Duzib213G0795, Duzib235G1499, Duzib170G0859, Duzib213G0153, Duzib170G0127, Duzib213G0346, Duzib170G0290, Duzib235G1458, Duzib235G0674, Duzib170G0720
